Organism: Gluconacetobacter tumulisoli. Proteins placed by automatic annotation (unreviewed entries).

Sub-pathway: L-leucine from 3-methyl-2-oxobutanoate
Step 1 of 4: 2-isopropylmalate synthase (EC 2.3.3.13). Genes: leuA (HLH28_07395, A0A7W4K6S9)
  3-methyl-2-oxobutanoate + acetyl-CoA + H2O = (2S)-2-isopropylmalate + CoA + H(+) [RHEA:21524]
Step 2 of 4: 3-isopropylmalate dehydratase (EC 4.2.1.33). Genes: leuD (HLH28_15170, A0A7W4K9M0), leuC (HLH28_15175, A0A7W4K9M4)
  (2R,3S)-3-isopropylmalate = (2S)-2-isopropylmalate [RHEA:32287]
Step 3 of 4: 3-isopropylmalate dehydrogenase (EC 1.1.1.85). Genes: leuB (HLH28_15165, A0A7W4K9Q6)
  (2R,3S)-3-isopropylmalate + NAD(+) = 4-methyl-2-oxopentanoate + CO2 + NADH [RHEA:32271]
Step 4 of 4: branched-chain-amino-acid transaminase (EC 2.6.1.42). Genes: HLH28_05405 (A0A7W4K5Z1)
  L-leucine + 2-oxoglutarate = 4-methyl-2-oxopentanoate + L-glutamate [RHEA:18321]
  L-isoleucine + 2-oxoglutarate = (S)-3-methyl-2-oxopentanoate + L-glutamate [RHEA:24801]
  L-valine + 2-oxoglutarate = 3-methyl-2-oxobutanoate + L-glutamate [RHEA:24813]

Pathway: L-leucine biosynthesis (amino-acid biosynthesis) in Gluconacetobacter tumulisoli.
